Cell cycle - Caulobacter - Parasphingorhabdus halotolerans
KEGG pathway phao04112
Organism: Parasphingorhabdus halotolerans (Prokaryotes > Bacteria > Alphaproteobacteria > Parasphingorhabdus)
Derived from the reference map by orthology, which does not show that the pathway is active here.
Class: Cellular Processes > Cell growth and death

## Interactions and regulation (reference wiring, genes placed by orthology)
  Key: -> activation, -| inhibition, => induced expression, =| repressed expression, --- binding, -+- dissociation, ..> indirect effect, -/- lost interaction, ... state change.
  dnaA => HF685_03995 [dnaB]
  lon -| HF685_04110 [ccrM]
  the complex of HF685_02755 [clpP]/HF685_02760 [clpP] + clpX -| HF685_04025 [ctrA]
  the complex of HF685_02755 [clpP]/HF685_02760 [clpP] + clpX -| HF685_09065 [cpdR]
  HF685_04025 [ctrA] => HF685_10305 [divK]; HF685_06760 [ftsQ]; ftsZ; ftsA; HF685_06785 [ftsW]; murG; HF685_04110 [ccrM]; HF685_06290 [flp]/HF685_06295 [flp]
  HF685_10305 [divK] -| HF685_15960 [cckA]
  HF685_15960 [cckA] -> HF685_02725 [chpT] (phosphorylation)
  HF685_02725 [chpT] -> HF685_04025 [ctrA] (phosphorylation)
  HF685_02725 [chpT] -| HF685_09065 [cpdR] (phosphorylation)

## Genes
  lon (HF685_03120): endopeptidase La [K01338; EC 3.4.21.53]
  HF685_02755: ATP-dependent Clp protease proteolytic subunit [K01358; EC 3.4.21.92]
  HF685_02760: ATP-dependent Clp protease proteolytic subunit [K01358; EC 3.4.21.92]
  dnaA (HF685_09220): chromosomal replication initiator protein DnaA [K02313]
  HF685_03995: replicative DNA helicase [K02314; EC 5.6.2.3]
  murG (HF685_06780): undecaprenyldiphospho-muramoylpentapeptide beta-N-acetylglucosaminyltransferase [K02563; EC 2.4.1.227]
  HF685_06290: Flp family type IVb pilin [K02651]
  HF685_06295: Flp family type IVb pilin [K02651]
  ftsZ (HF685_06750): cell division protein FtsZ [K03531]
  clpX (HF685_02750): ATP-dependent Clp protease ATP-binding subunit ClpX [K03544]
  HF685_06785: cell division protein FtsW [K03588; EC 2.4.99.28]
  HF685_06760: FtsQ-type POTRA domain-containing protein [K03589]
  ftsA (HF685_06755): cell division protein FtsA [K03590]
  HF685_10305: response regulator [K11443]
  rseP (HF685_00020): RIP metalloprotease RseP [K11749; EC 3.4.24.-]
  HF685_04110: site-specific DNA-methyltransferase [K13581; EC 2.1.1.72]
  HF685_04025: response regulator transcription factor [K13584]
  HF685_15960: response regulator [K13587; EC 2.7.13.3]
  HF685_02725: histidine phosphotransferase [K13588]
  HF685_09065: response regulator [K13589]
